# Cyanoamino acid metabolism - Nitratidesulfovibrio vulgaris Miyazaki F
KEGG pathway dvm00460
Organism: Nitratidesulfovibrio vulgaris Miyazaki F (Prokaryotes > Bacteria > Thermodesulfobacteriota > Nitratidesulfovibrio)
Projected from a reference pathway through KEGG orthologs, so not all of it need apply to this organism.
Class: Metabolism > Metabolism of other amino acids

## Reactions
* Formamide => Ammonia. Formamide + H2O <=> Formate + Ammonia (R00524, EC 3.5.1.49). Catalysed by formamidase: DvMF_1872.
* L-Asparagine => L-Aspartate. L-Asparagine + H2O <=> L-Aspartate + Ammonia (R00485, EC 3.5.1.1). Catalysed by L-asparaginase / beta-aspartyl-peptidase: DvMF_0839.
* Glycine <=> L-Serine. 5,10-Methylenetetrahydrofolate + Glycine + H2O <=> Tetrahydrofolate + L-Serine (R00945, EC 2.1.2.1). Catalysed by glycine hydroxymethyltransferase: DvMF_3097.
